Gut microbiome atlas model msp_0870: Cysteine and methionine metabolism
Organism: unclassified Barnesiellaceae (metagenomic species pangenome msp_0870)
17 reactions.
The model file names no subsystems; reactions are grouped by the subsystem or pathway that their identifiers have in BiGG, VMH, KEGG or MetaCyc, so a group may be only a fragment of its pathway.

1. serine O-acetyltransferase, EC 2.3.1.30
   Acetyl-CoA + L-Serine → CoA + O-Acetyl-L-serine  (cytosol)

2. L-Serine hydro-lyase (deaminating), EC 4.3.1.17
   L-Serine ⇌ H2O + Dehydroalanine  (cytosol)

3. L-Cysteine L-homocysteine-lyase (deaminating), EC 4.1.99.1, 4.4.1.1, 4.4.1.8
   H2O + L-Cysteine → NH3 + Pyruvate + H2S  (cytosol)

4. O-Acetyl-L-homoserine acetate-lyase (adding methanethiol), EC 2.5.1.49, 4.2.99.8, 4.2.99.10
   H2S + O-Acetyl-L-homoserine → Acetate + H+ + Homocysteine  (cytosol)

5. 5-Methyltetrahydrofolate:L-homocysteine S-methyltransferase, EC 2.1.1.13, 2.1.1.14
   5-Methyltetrahydrofolate + Homocysteine → L-Methionine + Tetrahydrofolate  (cytosol)

6. ATP:L-methione S-adenosyltransferase, EC 2.5.1.6
   H2O + ATP + L-Methionine ⇌ Phosphate + PPi + S-Adenosyl-L-methionine  (cytosol)

7. S-Adenosyl-L-methionine:DNA (cytosine-5-)-methyltransferase, EC 2.1.1.37
   S-Adenosyl-L-methionine + DNA cytosine → S-Adenosyl-homocysteine + H+ + DNA 5-methylcytosine  (cytosol)

8. S-Adenosyl-L-homocysteine homocysteinylribohydrolase, EC 3.2.2.9
   H2O + S-Adenosyl-homocysteine ⇌ Adenine + S-Ribosylhomocysteine  (cytosol)

9. Methylthioadenosine methylthioribohydrolase, EC 3.2.2.16, 3.2.2.9
   H2O + 5-Methylthioadenosine ⇌ Adenine + 5-Methylthio-D-ribose  (cytosol)

10. L-Cysteine:oxygen oxidoreductase, EC 1.13.11.20
   O2 + L-Cysteine → H+ + 3-Sulfinoalanine  (cytosol)

11. Acetyl-CoA:L-homoserine O-acetyltransferase, EC 2.3.1.31
   Acetyl-CoA + L-Homoserine → CoA + O-Acetyl-L-homoserine  (cytosol)

12. O-Acetyl-L-homoserine acetate-lyase (adding methanethiol), EC 2.5.1.49
   H2S2O3 + O-Acetyl-L-homoserine + trdrd → Acetate + Sulfite + Homocysteine + trdox  (cytosol)

13. Succinyl-CoA:L-homoserine O-succinyltransferase, EC 2.3.1.46
   Succinyl-CoA + L-Homoserine → CoA + O-Succinyl-L-homoserine  (cytosol)

14. L-cysteate bisulfite-lyase (deaminating), EC 4.4.1.25
   H2O + L-Cysteate → NH3 + Pyruvate + Sulfite  (cytosol)

15. L-Cysteine:2-oxoglutarate aminotransferase, EC 2.6.1.3, 2.6.1.1
   2-Oxoglutarate + L-Cysteine ⇌ L-Glutamate + Mercaptopyruvate  (cytosol)

16. L-Cysteate:2-oxoglutarate aminotransferase, EC 2.6.1.1
   2-Oxoglutarate + L-Cysteate ⇌ L-Glutamate + 3-Sulfopyruvate  (cytosol)

17. 3-Sulfino-L-alanine:2-oxoglutarate aminotransferase, EC 2.6.1.1
   L-Glutamate + 3-Sulfinopyruvate → 2-Oxoglutarate + 3-Sulfinoalanine  (cytosol)